Organism: Nesterenkonia sphaerica. Proteins placed by automatic annotation (unreviewed entries).

Sub-pathway: phenylpyruvate from prephenate
Step 1 of 1: prephenate dehydratase (EC 4.2.1.51). Genes: pheA (FEF27_11345, A0A5R9A4V5)
  prephenate + H(+) = 3-phenylpyruvate + CO2 + H2O [RHEA:21648]

Pathway: L-phenylalanine biosynthesis (amino-acid biosynthesis) in Nesterenkonia sphaerica.
